# Enzyme classification > EC_1 oxidoreductases > EC_1.14 oxidoreductase acting on paired donor with incorporation or reduction of molecular oxygen

Organism: Salvia bowleyana
Source: MapMan bin assignment (PLAZA 5.0)

Genes assigned to this bin (366):
SalBow5G5673, SalBow3G2599, SalBow5G5745, SalBow6G1668, SalBow4G2658, SalBow3G4273, SalBow7G1740, SalBow3G3802, SalBow3G2686, SalBow8G0194, SalBow5G3348, SalBow2G2307, SalBow7G4476, SalBow7G1660, SalBow5G2467, SalBow2G1363, SalBow8G1869, SalBow6G7230, SalBow2G1651, SalBow3G1298, SalBow5G0691, SalBow3G2947, SalBow7G4488, SalBow8G4851, SalBow3G0872,
SalBow1G2828, SalBow7G1405, SalBow4G3238, SalBow8G1802, SalBow4G0376, SalBow4G2878, SalBow7G2850, SalBow1G6684, SalBow5G3460, SalBow8G4263, SalBow7G2573, SalBow6G7148, SalBow6G4572, SalBow6G2516, SalBow5G1723, SalBow4G3341, SalBow7G3018, SalBow7G0847, SalBow6G3659, SalBow3G3744, SalBow7G3169, SalBow5G0184, SalBow3G2690, SalBow4G1767, SalBow7G2675,
SalBow1G4249, SalBow8G3431, SalBow8G3905, SalBow7G1020, SalBow2G0346, SalBow2G1538, SalBow6G7099, SalBow7G1426, SalBow4G1642, SalBow1G1051, SalBow3G4049, SalBow6G5417, SalBow4G2711, SalBow5G3502, SalBow3G3905, SalBow6G1051, SalBow7G3461, SalBow4G1171, SalBow6G6468, SalBow8G4804, SalBow6G6114, SalBow7G0344, SalBow7G1361, SalBow4G2291, SalBow1G6013,
SalBow1G2313, SalBow7G3008, SalBow8G0084, SalBow6G1529, SalBow3G1255, SalBow7G1313, SalBow5G5741, SalBow5G3638, SalBow4G1312, SalBow6G1203, SalBow6G6866, SalBow6G3879, SalBow2G1552, SalBow6G4924, SalBow6G5241, SalBow8G2757, SalBow8G2980, SalBow1G3549, SalBow4G0388, SalBow3G0623, SalBow6G4475, SalBow3G2486, SalBow4G0023, SalBow1G4573, SalBow2G1440,
SalBow7G4458, SalBow1G6628, SalBow8G4077, SalBow2G0908, SalBow6G3213, SalBow7G4089, SalBow5G1639, SalBow8G1241, SalBow7G3267, SalBow4G1377, SalBow7G3572, SalBow7G0743, SalBow6G3170, SalBow5G0289, SalBow3G3974, SalBow7G0103, SalBow4G2918, SalBow8G1697, SalBow1G6978, SalBow5G4449, SalBow7G0491, SalBow3G2054, SalBow1G2148, SalBow6G2701, SalBow8G3888,
SalBow2G3256, SalBow1G0761, SalBow3G4599, SalBow5G0587, SalBow8G2203, SalBow3G2330, SalBow3G0706, SalBow3G4492, SalBow6G5096, SalBow5G1066, SalBow7G3118, SalBow5G1995, SalBow2G2437, SalBow2G2622, SalBow6G2805, SalBow7G0746, SalBow5G0964, SalBow7G2158, SalBow6G6470, SalBow7G1143, SalBow7G2432, SalBow6G0644, SalBow5G0862, SalBow8G1391, SalBow6G1659,
SalBow5G5704, SalBow8G0148, SalBow5G0845, SalBow2G1163, SalBow8G1710, SalBow3G4529, SalBow7G2381, SalBow6G1863, SalBow2G1972, SalBow6G3540, SalBow6G6524, SalBow6G3247, SalBow5G5610, SalBow6G4806, SalBow1G1171, SalBow5G2967, SalBow2G2521, SalBow6G3539, SalBow8G5001, SalBow7G4848, SalBow4G1310, SalBow4G2597, SalBow6G0034, SalBow1G4388, SalBow8G1422,
SalBow5G3443, SalBow5G3700, SalBow4G1843, SalBow1G4046, SalBow2G1014, SalBow8G1181, SalBow3G0145, SalBow7G1174, SalBow2G2066, SalBow5G1873, SalBow8G5126, SalBow4G0881, SalBow7G3119, SalBow7G1723, SalBow6G2754, SalBow2G0848, SalBow3G0866, SalBow4G0821, SalBow6G6531, SalBow4G0816, SalBow6G4326, SalBow1G5098, SalBow7G4173, SalBow7G4486, SalBow7G2734,
SalBow7G2705, SalBow5G1286, SalBow5G4182, SalBow3G3436, SalBow5G3301, SalBow4G0054, SalBow6G5414, SalBow3G4183, SalBow8G5605, SalBow2G3606, SalBow8G5280, SalBow7G2334, SalBow4G1327, SalBow7G2210, SalBow3G4383, SalBow6G5342, SalBow4G2302, SalBow7G4392, SalBow8G3117, SalBow6G3619, SalBow8G1389, SalBow3G2677, SalBow5G3258, SalBow8G2410, SalBow4G1321,
SalBow6G5181, SalBow7G3000, SalBow7G0440, SalBow4G0475, SalBow8G2236, SalBow6G5376, SalBow4G1443, SalBow8G3009, SalBow1G6663, SalBow4G0157, SalBow2G1782, SalBow1G8257, SalBow6G5930, SalBow5G5695, SalBow7G1094, SalBow7G1500, SalBow1G8005, SalBow3G0514, SalBow5G4988, SalBow8G1037, SalBow6G5581, SalBow1G6756, SalBow3G2493, SalBow7G3925, SalBow3G3046,
SalBow2G2690, SalBow6G1578, SalBow1G8497, SalBow7G2989, SalBow2G2760, SalBow5G3134, SalBow6G1802, SalBow6G1967, SalBow8G4729, SalBow5G3421, SalBow2G0411, SalBow1G7337, SalBow8G4288, SalBow6G1166, SalBow5G2098, SalBow7G1777, SalBow6G4188, SalBow2G2212, SalBow8G5475, SalBow8G3498, SalBow6G1614, SalBow5G1687, SalBow1G3043, SalBow6G4006, SalBow1G0511,
SalBow5G0565, SalBow7G0430, SalBow3G3609, SalBow7G3324, SalBow4G2134, SalBow7G1784, SalBow7G0827, SalBow7G1436, SalBow5G2782, SalBow7G2924, SalBow3G3345, SalBow3G1947, SalBow4G0564, SalBow5G4089, SalBow4G3174, SalBow2G2744, SalBow6G1838, SalBow8G1499, SalBow5G2127, SalBow7G2175, SalBow5G3954, SalBow6G2983, SalBow7G4475, SalBow6G3708, SalBow1G7750,
SalBow3G0916, SalBow6G6923, SalBow5G3828, SalBow3G4317, SalBow2G0455, SalBow7G2960, SalBow3G4481, SalBow4G3270, SalBow6G0824, SalBow7G1231, SalBow7G3659, SalBow8G3938, SalBow8G4022, SalBow7G2256, SalBow8G2133, SalBow7G1780, SalBow3G1056, SalBow6G0021, SalBow4G0053, SalBow6G3779, SalBow3G1507, SalBow4G1986, SalBow7G0696, SalBow6G6053, SalBow6G0435,
SalBow8G0596, SalBow6G3454, SalBow8G0033, SalBow4G1281, SalBow1G0571, SalBow3G1533, SalBow7G3139, SalBow8G2809, SalBow6G2328, SalBow1G8553, SalBow3G0816, SalBow8G2737, SalBow8G5589, SalBow1G3132, SalBow3G1389, SalBow3G1136, SalBow7G1565, SalBow6G0172, SalBow1G1507, SalBow2G0931, SalBow8G0599, SalBow6G6374, SalBow7G4378, SalBow6G6981, SalBow2G3583,
SalBow7G1982, SalBow1G8608, SalBow4G3178, SalBow5G4559, SalBow1G7099, SalBow4G2858, SalBow3G2026, SalBow6G3363, SalBow6G0033, SalBow8G2845, SalBow4G0654, SalBow4G1385, SalBow7G1069, SalBow2G1068, SalBow6G5201, SalBow3G0775

Identifier: 50.1.13
Parent bin: Enzyme classification > EC_1 oxidoreductases
